# Xylene degradation - Candidatus Pelagibacter ubique
KEGG pathway pub00622
Organism: Candidatus Pelagibacter ubique (Prokaryotes > Bacteria > Alphaproteobacteria > Pelagibacter)
The steps and any description are KEGG's general ones. This genome's genes are matched to them by orthology.
Only part of this genome's gene assignments is listed here.
Class: Metabolism > Xenobiotics biodegradation and metabolism

Reactions
2-Hydroxy-2,4-pentadienoate => 4-Hydroxy-2-oxopentanoate. 2-Hydroxy-2,4-pentadienoate + H2O <=> 4-Hydroxy-2-oxopentanoate (R02601, EC 4.2.1.80). Catalysed by 2-keto-4-pentenoate hydratase: SAR11_0854.
